Type VI secretion system in Oricola thermophila MEBiC13590

Genome GCF_013358405.1 (Alphaproteobacteria); 1 of 25 orthologous groups present.

- TagO, Type VI secretion system-associated protein TagO/VasI/EvfG (COG6040): HTY61_RS09925 (WP_175276637.1, 207 aa), HTY61_RS17910 (WP_175278081.1, 199 aa)
Not found in this genome: TssA (COG3515), TssB (COG3516), TssC (COG3517), TssD (COG3157), TssE (COG3518), TssF (COG3519), TssG (COG3520), TssI (COG3501), TssJ (COG3521), TssK (COG3522), TssL (COG3455), TssM (COG3523), TssN (COG6047), TssO (COG6048), Fha1 (COG3456), PAAR (COG4104), TagF (COG3913), TagJ (COG4455), Tai4 (COG6045), Tsi6 (COG6042), Tsi6 (COG6043), TsiV (COG6046), Tae4 (COG6044), VasL (COG6041)
